Hopanoid biosynthesis in Streptomyces melanosporofaciens

Class: Secondary metabolite biosynthesis. Proteins placed by automatic annotation (unreviewed entries).

Other members. Genes: SAMN04490356_5910 (A0A1H4W4N6), SAMN04490356_9050 (A0A1H5BU00)
